Organism: Zea mays M37W
Source: MaizeGDB_E2P2_M37W E2P2 pathway table (computationally predicted pathway/genome database)

Steps:
1. (2E,6E)-farnesyl diphosphate => (E,E)-α-farnesene + diphosphate (EC 4.2.3.46)
   no enzyme is linked to this step in the database
2. (2E,6E)-farnesyl diphosphate => (E)-β-farnesene + diphosphate (EC 4.2.3.47)
   enzyme: beta-farnesene synthase, encoded by Zm00032ab073680, Zm00032ab073700, Zm00032ab433760, Zm00032ab433770
3. (2E,6E)-farnesyl diphosphate => (Z,E)-α-farnesene + diphosphate (EC 4.2.3)
   no enzyme is linked to this step in the database
   follows step 1

Genes (4): Zm00032ab073680, Zm00032ab073700, Zm00032ab433760, Zm00032ab433770

This is the pathway farnesene biosynthesis

Identifier: PWY-5725
Pathway class: Generation of Precursor Metabolites and Energy; Sesquiterpenoid Biosynthesis
Linked pathways: (2E,6E)-farnesyl diphosphate -> trans, trans-farnesyl diphosphate biosynthesis
Evidence in the reference record: experimental
References: PMID 15918888

Summary (from the reference record of this pathway):
Farnesenes are a group of closely related sesquiterpenoids and occur as α- and β- isomers. The α-farnesene can exist in four isomeric forms, (E,E)-α-farnesene, (E,Z), (Z,Z), and (Z,E)-α-farnesene, of these, the most abundant one is (E,E)-alpha;-farnesene. (E,E)-α-farnesene is produced by a number of plant tissues in response to herbivory, wounding, pathogen and general defense [PMID 15896363] and it is emitted as an attractant in codling moth and is a sex pheromone in mice [PMID 1798765]. There is also evidence for differential levels of α-farnesene emissions from the flowers of various ecotypes of Arabidopsis, but it is unclear whether this is the E,E or E,Z form of the compound [PMID 15918888]. (E)-β-farnesene is regarded as an alarm pheromone of aphids and wild potato (S. barthaultii) releases this compound from its trichomes as a defense against aphids. This compound can also be detected in the set of volatiles emitted from Arabidopsis flowers [PMID 15918888]. Biosynthesis of (E,E)-α-farnesene has been extensively studied in apples as they result in a serious physiological condition called scald, affecting the commercial aspects of fruit storage and saleability [PMID 14740213]. Accumulation of (E,E)-α-farnesene is in the the epidermal and hypodermal cell layers of fruits, and high levels are reported in the epicuticular coating of scald-susceptible apples during the first weeks of storage [PMID 14740213]. Farnesenes are synthesized via the mevalonate pathway I through trans, trans-farnesyl diphosphate biosynthesis and the final rate limiting enzyme (farnesene synthase) converts (2E,6E)-farnesyl diphosphate into farnesene.
